One carbon pool by folate - Eremothecium gossypii
KEGG pathway ago00670
Organism: Eremothecium gossypii (Eukaryotes > Fungi > Ascomycetes > Saccharomycetes)
Derived from the reference map by orthology, which does not show that the pathway is active here.
Class: Metabolism > Metabolism of cofactors and vitamins

C1-unit interconversion, eukaryotes (module M00141, complete in this genome):
1) Tetrahydrofolate <=> 5,10-Methylenetetrahydrofolate. 5,10-Methylenetetrahydrofolate + Glycine + H2O <=> Tetrahydrofolate + L-Serine (R00945, EC 2.1.2.1). Catalysed by glycine hydroxymethyltransferase: AGOS_AEL188W, AGOS_ACR215C.
2) 5,10-Methylenetetrahydrofolate <=> 5,10-Methenyltetrahydrofolate. 5,10-Methylenetetrahydrofolate + NADP+ <=> 5,10-Methenyltetrahydrofolate + NADPH (R01220, EC 1.5.1.5). Catalysed by methylenetetrahydrofolate dehydrogenase (NADP+) / methenyltetrahydrofolate cyclohydrolase / formyltetrahydrofolate synthetase: AGOS_AER178W, AGOS_ACL121C. Alternatively: 5,10-Methylenetetrahydrofolate + NAD+ <=> 5,10-Methenyltetrahydrofolate + NADH (R01218, EC 1.5.1.15). Catalysed by methylenetetrahydrofolate dehydrogenase (NAD+): AGOS_ADR214W.
3) 5,10-Methenyltetrahydrofolate <=> 10-Formyltetrahydrofolate. 5,10-Methenyltetrahydrofolate + H2O <=> 10-Formyltetrahydrofolate + H+ (R01655, EC 3.5.4.9). Catalysed by methylenetetrahydrofolate dehydrogenase (NADP+) / methenyltetrahydrofolate cyclohydrolase / formyltetrahydrofolate synthetase: AGOS_AER178W, AGOS_ACL121C.
4) 10-Formyltetrahydrofolate <=> Tetrahydrofolate. Tetrahydrofolate + Formate + ATP <=> ADP + Orthophosphate + 10-Formyltetrahydrofolate (R00943, EC 6.3.4.3). Catalysed by methylenetetrahydrofolate dehydrogenase (NADP+) / methenyltetrahydrofolate cyclohydrolase / formyltetrahydrofolate synthetase: AGOS_AER178W, AGOS_ACL121C.

Further reactions:
5,10-Methylenetetrahydrofolate => 5-Methyltetrahydrofolate. 5-Methyltetrahydrofolate + NADP+ <=> 5,10-Methylenetetrahydrofolate + NADPH + H+ (R01224, EC 1.5.1.53). Catalysed by methylenetetrahydrofolate reductase (NADPH): AGOS_AAR170W, AGOS_AFR457W.
5,10-Methylenetetrahydrofolate <=> Dihydrofolate. dUMP + 5,10-Methylenetetrahydrofolate <=> Dihydrofolate + dTMP (R02101, EC 2.1.1.45). Catalysed by thymidylate synthase: AGOS_ADR219C.
Dihydrofolate <=> Tetrahydrofolate. Tetrahydrofolate + NAD+ <=> Dihydrofolate + NADH + H+ (R00936, EC 1.5.1.3). Catalysed by dihydrofolate reductase: AGOS_ACR124W.
Dihydrofolate <=> Tetrahydrofolate. Tetrahydrofolate + NADP+ <=> Dihydrofolate + NADPH + H+ (R00939, EC 1.5.1.3). Catalysed by dihydrofolate reductase: AGOS_ACR124W.
Folinic acid => 5,10-Methenyltetrahydrofolate. ATP + Folinic acid + H+ <=> ADP + Orthophosphate + 5,10-Methenyltetrahydrofolate (R02301, EC 6.3.3.2). Catalysed by 5-formyltetrahydrofolate cyclo-ligase: AGOS_ADL385C.
5,10-Methenyltetrahydrofolate => Tetrahydrofolate. 5'-Phosphoribosylglycinamide + 5,10-Methenyltetrahydrofolate + H2O <=> 5'-Phosphoribosyl-N-formylglycinamide + Tetrahydrofolate (R04326, EC 2.1.2.2). Catalysed by phosphoribosylglycinamide formyltransferase: AGOS_AAR120C.
10-Formyltetrahydrofolate => Tetrahydrofolate. L-Methionyl-tRNA + 10-Formyltetrahydrofolate <=> Tetrahydrofolate + N-Formylmethionyl-tRNA (R03940, EC 2.1.2.9). Catalysed by methionyl-tRNA formyltransferase: AGOS_AFR488W.
10-Formyltetrahydrofolate <=> Tetrahydrofolate. 10-Formyltetrahydrofolate + 5'-Phosphoribosylglycinamide <=> Tetrahydrofolate + 5'-Phosphoribosyl-N-formylglycinamide (R04325, EC 2.1.2.2). Catalysed by phosphoribosylglycinamide formyltransferase: AGOS_AAR120C.
10-Formyltetrahydrofolate <=> Tetrahydrofolate. 10-Formyltetrahydrofolate + 1-(5'-Phosphoribosyl)-5-amino-4-imidazolecarboxamide <=> Tetrahydrofolate + 1-(5'-Phosphoribosyl)-5-formamido-4-imidazolecarboxamide (R04560, EC 2.1.2.3). Catalysed by phosphoribosylaminoimidazolecarboxamide formyltransferase / IMP cyclohydrolase: AGOS_AFR213C.
Folate => Tetrahydrofolate. Tetrahydrofolate + 2 NAD+ <=> Folate + 2 NADH + 2 H+ (R00937, EC 1.5.1.3). Catalysed by dihydrofolate reductase: AGOS_ACR124W.
Folate => Tetrahydrofolate. Tetrahydrofolate + 2 NADP+ <=> Folate + 2 NADPH + 2 H+ (R00940, EC 1.5.1.3). Catalysed by dihydrofolate reductase: AGOS_ACR124W.
Folate <=> Dihydrofolate. Dihydrofolate + NAD+ <=> Folate + NADH + H+ (R02235, EC 1.5.1.3). Catalysed by dihydrofolate reductase: AGOS_ACR124W.
Folate <=> Dihydrofolate. Dihydrofolate + NADP+ <=> Folate + NADPH + H+ (R02236, EC 1.5.1.3). Catalysed by dihydrofolate reductase: AGOS_ACR124W.

Modules complete in this genome:
C1-unit interconversion, eukaryotes (M00141)
Cysteine biosynthesis, homocysteine + serine => cysteine (M00338)
